Organism: Alloiococcus otitis ATCC 51267. Proteins placed by automatic annotation (unreviewed entries).

Sub-pathway: 5-phospho-alpha-D-ribose 1-diphosphate from D-ribose 5-phosphate (route I)
Step 1 of 1: ribose-phosphate diphosphokinase (EC 2.7.6.1). Genes: prs (HMPREF9698_01578, K9EAP0)
  D-ribose 5-phosphate + ATP = 5-phospho-alpha-D-ribose 1-diphosphate + AMP + H(+) [RHEA:15609]

Not placed at a step:
Member: phosphopentomutase (EC 5.4.2.7). Genes: deoB (HMPREF9698_00264, K9ETB0)
  alpha-D-ribose 1-phosphate = D-ribose 5-phosphate [RHEA:18793]
  2-deoxy-alpha-D-ribose 1-phosphate = 2-deoxy-D-ribose 5-phosphate [RHEA:27658]

Pathway: 5-phospho-alpha-D-ribose 1-diphosphate biosynthesis (metabolic intermediate biosynthesis) in Alloiococcus otitis ATCC 51267.
